flavin biosynthesis III (fungi) in Ascophyllum nodosum
Subsystem of 16bestgem Ascophyllum nodosum MALE, a genome-scale metabolic model of Ascophyllum nodosum. It holds 9 reactions and 15 genes.

- D-ribulose 5-phosphate => H+ + formate + 1-deoxy-L-glycero-tetrulose 4-phosphate in the cytosol. 3,4-Dihydroxy-2-butanone 4-phosphate synthase, encoded by (A_nodosum_M_contig89_12_5) or (A_nodosum_M_contig15_119_2) or (A_nodosum_M_contig2438_8_4) or (A_nodosum_M_contig3742_7_1) or (A_nodosum_M_contig473_31_1).
- 5-amino-6-(D-ribitylamino)uracil + 1-deoxy-L-glycero-tetrulose 4-phosphate => H+ + 6,7-dimethyl-8-(1-D-ribityl)lumazine + phosphate + 2 H2O in the cytosol. 6,7-Dimethyl-8-(1-D-ribityl)lumazine:6,7-dimethyl-8-(1-D-ribityl), encoded by A_nodosum_M_contig28_40_1.
- 2 6,7-dimethyl-8-(1-D-ribityl)lumazine + H+ => 5-amino-6-(D-ribitylamino)uracil + riboflavin in the cytosol. 6,7-Dimethyl-8-(1-D-ribityl)lumazine:6,7-dimethyl-8-(1-D-ribityl), encoded by (A_nodosum_M_contig28_40_1) or (A_nodosum_M_contig1424_11_2).
- ATP + riboflavin => FMN + ADP + H+ in the cytosol. ATP:riboflavin 5'-phosphotransferase, encoded by (A_nodosum_M_contig968_12_3) or (A_nodosum_M_contig1064_18_1) or (A_nodosum_M_contig1290_13_1) or (A_nodosum_M_contig1064_18_1 and A_nodosum_M_contig968_12_3).
- FMN + ATP + H+ <=> FAD + diphosphate in the cytosol. ATP:FMN adenylyltransferase, encoded by (A_nodosum_M_contig725_5_1) or (A_nodosum_M_contig493_14_1) or (A_nodosum_M_contig1064_18_1) or (A_nodosum_M_contig1064_18_1 and A_nodosum_M_contig968_12_3) or (A_nodosum_M_contig725_5_1 and A_nodosum_M_contig493_14_1) or (A_nodosum_M_contig1290_13_1) or (A_nodosum_M_contig968_12_3).
- 4 H2O + GTP => 3 H+ + 2 phosphate + 2,5-diamino-6-(5-phospho-D-ribosylamino)pyrimidin-4(3H)-one + formate in the cytosol. GTP 7,8-8,9-dihydrolase (pyrophosphate-forming), encoded by (A_nodosum_M_contig89_12_5) or (A_nodosum_M_contig15_119_2) or (A_nodosum_M_contig473_31_1) or (A_nodosum_M_contig2438_8_4) or (A_nodosum_M_contig3742_7_1) or (A_nodosum_M_contig38_65_3).
- 2,5-diamino-6-(5-phospho-D-ribosylamino)pyrimidin-4(3H)-one + NADH + H+ => 2,5-diamino-6-(5-phospho-D-ribitylamino)pyrimidin-4(3H)-one + NAD+ in the cytosol. 2,5-diamino-6-ribosylamino-4(3H)-pyrimidinone 5'-phosphate reductase, encoded by A_nodosum_M_contig3742_7_1.
- H+ + 2,5-diamino-6-(5-phospho-D-ribitylamino)pyrimidin-4(3H)-one + H2O => 5-amino-6-(5-phospho-D-ribitylamino)uracil + ammonium in the cytosol. 2,5-diamino-6-(5-phosphoribitylamino)pyrimidin-4(3H)-one deaminase, encoded by (A_nodosum_M_contig2438_8_4) or (A_nodosum_M_contig3742_7_1) or (A_nodosum_M_contig81_3_1).
- 5-amino-6-(5-phospho-D-ribitylamino)uracil + H2O => 5-amino-6-(D-ribitylamino)uracil + phosphate in the cytosol. pyrimidine phosphatase, encoded by A_nodosum_M_contig413_31_2.

Genes: A_nodosum_M_contig89_12_5, A_nodosum_M_contig15_119_2, A_nodosum_M_contig2438_8_4, A_nodosum_M_contig3742_7_1, A_nodosum_M_contig473_31_1, A_nodosum_M_contig725_5_1, A_nodosum_M_contig493_14_1, A_nodosum_M_contig1064_18_1, A_nodosum_M_contig968_12_3, A_nodosum_M_contig1290_13_1, A_nodosum_M_contig38_65_3, A_nodosum_M_contig28_40_1, A_nodosum_M_contig1424_11_2, A_nodosum_M_contig413_31_2, A_nodosum_M_contig81_3_1